EMBL GEMs Novosphingobium lindaniclasticum LE124: Xylan Metabolism
Organism: Novosphingobium lindaniclasticum LE124
4 reactions and 3 genes.
The model file names no subsystems; reactions are grouped by the subsystem or pathway that their identifiers have in BiGG, VMH, KEGG or MetaCyc, so a group may be only a fragment of its pathway.

1. Alpha-glucuronidase, de-branching xylan (GLCURS1)
   H2O + Xylan (4 backbone units, 1 glcur side chain) ⇌ D-Glucuronate + Xylotetraose  (cytosol)
   Genes: WP_021236057.1

2. Exo-xylosidase (XYLOS1)
   3 H2O + Xylotetraose ⇌ 4 D-Xylose  (cytosol)
   Genes: WP_021233706.1 or WP_021236058.1

3. Exo-xylosidase (XYLOS2)
   2 H2O + Xylotriose ⇌ 3 D-Xylose  (cytosol)
   Genes: WP_021233706.1 or WP_021236058.1

4. Exo-xylosidase (XYLOS3)
   H2O + Xylobiose ⇌ 2 D-Xylose  (cytosol)
   Genes: WP_021233706.1 or WP_021236058.1